Postsynaptic nicotinic acetylcholine receptors

Organism: Gallus gallus
Source: Reactome R-GGA-622327; GO: chemical synaptic transmission (GO:0007268)

Inferred computationally, by protein orthology, from the curated human pathway; names of forms and residue numbers follow that pathway's proteins.

References, PMID: 17009926, 12036180, 17689497

Parent pathway: Acetylcholine binding and downstream events
Sub-pathways:
- Highly calcium permeable postsynaptic nicotinic acetylcholine receptors
- Highly sodium permeable postsynaptic acetylcholine nicotinic receptors

Genes (sub-pathways included) (13): CHRNA1, CHRNA2, CHRNA3, CHRNA4, CHRNA5, CHRNA6, CHRNA7, CHRNA9, CHRNB2, CHRNB3, CHRNB4, CHRND, CHRNG